Dimethylallyl diphosphate biosynthesis in Micromonospora violae

Class: Isoprenoid biosynthesis. Proteins placed by automatic annotation (unreviewed entries).

Sub-pathway: dimethylallyl diphosphate from (2E)-4-hydroxy-3-methylbutenyl diphosphate
Step 1 of 1: 4-hydroxy-3-methylbut-2-enyl diphosphate reductase (EC 1.17.7.4). Genes: ispH (EV382_5985, A0A4Q7UMD3)
  dimethylallyl diphosphate + 2 oxidized [2Fe-2S]-[ferredoxin] + H2O = (2E)-4-hydroxy-3-methylbut-2-enyl diphosphate + 2 reduced [2Fe-2S]-[ferredoxin] + 2 H(+) [RHEA:24825]
  isopentenyl diphosphate + 2 oxidized [2Fe-2S]-[ferredoxin] + H2O = (2E)-4-hydroxy-3-methylbut-2-enyl diphosphate + 2 reduced [2Fe-2S]-[ferredoxin] + 2 H(+) [RHEA:24488]

Sub-pathway: dimethylallyl diphosphate from isopentenyl diphosphate
Step 1 of 1: isopentenyl-diphosphate Delta-isomerase (EC 5.3.3.2). Genes: idi (EV382_5309, A0A4Q7UQA5)
  isopentenyl diphosphate = dimethylallyl diphosphate [RHEA:23284]
